Xylan degradation in Fusarium coffeatum

Class: Glycan degradation. Proteins placed by automatic annotation (unreviewed entries).

Other members. Genes: FIESC28_11737 (A0A366QI89), FIESC28_08874 (A0A366R3B4), FIESC28_06206 (A0A366RP18), FIESC28_03255 (A0A366S5N2)
